# Cytoskeleton in muscle cells - Australozyma saopauloensis
KEGG pathway asau04820
Organism: Australozyma saopauloensis (Eukaryotes > Fungi > Ascomycetes > Pichiomycetes)
Projected from a reference pathway through KEGG orthologs, so not all of it need apply to this organism.
Class: Cellular Processes > Cell motility

## Genes
  PUMCH_004716 (88175776): AMP deaminase [K01490; EC 3.5.4.6]
  PUMCH_003018 (88174082): sodium/potassium-transporting ATPase subunit alpha [K01539; EC 7.2.2.13]
  ENO1 (88172223): enolase 1/2/3 [K01689; EC 4.2.1.11]
  MYO1 (88175314): myosin heavy chain 9/10/11/14 [K10352]
  PUMCH_003582 (88174645): F-actin-capping protein subunit alpha [K10364]
  PUMCH_000603 (88171672): F-actin-capping protein subunit beta [K10365]
